Methylglyoxal degradation in Acidihalobacter ferrooxydans

Class: Secondary metabolite metabolism. Proteins placed by automatic annotation (unreviewed entries).

Sub-pathway: (R)-lactate from methylglyoxal
Step 1 of 2: lactoylglutathione lyase (EC 4.4.1.5). Genes: BW247_13475 (A0A1P8UJE9)
  (R)-S-lactoylglutathione = methylglyoxal + glutathione [RHEA:19069]
